One subsystem of EMBL GEMs Sphingobium japonicum UT26S, a genome-scale metabolic model of Sphingobium japonicum UT26S: 10 reactions and 11 genes.
The model file names no subsystems; reactions are grouped by the subsystem or pathway that their identifiers have in BiGG, VMH, KEGG or MetaCyc, so a group may be only a fragment of its pathway.

1. Acetyl-CoA synthetase, EC 6.2.1.1
   Acetate + ATP + CoA -> Acetyl-CoA + AMP + Diphosphate  (cytosol)
   Genes: acs [WP_013054103_1] or acs [WP_041386646_1]

2. Acetaldehyde dehydrogenase (acetylating), EC 1.2.1.10
   Acetaldehyde + CoA + NAD+ <-> Acetyl-CoA + H+ + NADH  (cytosol)
   Genes: SJA_RS05585 [WP_013039622_1]

3. Succinyl-CoA:acetate CoA transferase, EC 2.8.3.18
   Acetate + Succinyl-CoA <-> Acetyl-CoA + Succinate  (cytosol)
   Genes: SJA_RS02750 [WP_013039137_1]

4. D-Lactaldehyde NAD+ oxidoreductase (glutathione-formylating)
   Reduced glutathione + D-Lactaldehyde + NAD+ <-> H+ + (R)-S-Lactoylglutathione + NADH  (cytosol)
   Genes: SJA_RS12585 [WP_013040832_1] or SJA_RS20135 [WP_013041678_1]

5. D-lactate dehydrogenase, EC 1.1.1.28
   D-Lactate + NAD+ <-> H+ + NADH + Pyruvate  (cytosol)
   Genes: dld [WP_013039750_1]

6. Pyruvate Oxidase (2)
   H+ + H2O + 1.5 O2 + Phosphate + Pyruvate -> Acetyl phosphate + CO2 + 2 Hydrogen peroxide  (cytosol)

7. Pyruvate decarboxylase, EC 4.1.1.1
   H+ + Pyruvate -> Acetaldehyde + CO2  (cytosol)
   Genes: SJA_RS19160 [WP_013054059_1]

8. Alcohol dehydrogenase  reverse rxn  acetaldehyde   ethanol, EC 1.1.1.71
   Acetaldehyde + H+ + NADH -> Ethanol + NAD+  (cytosol)
   Genes: adhP [WP_004212676_1]

9. Alcohol dehydrogenase (ethanol), EC 1.1.1.71
   Ethanol + NAD+ <-> Acetaldehyde + H+ + NADH  (cytosol)
   Genes: adhP [WP_004212676_1] or SJA_RS20135 [WP_013041678_1] or SJA_RS17100 [WP_013053683_1] or SJA_RS18095 [WP_013053868_1]

10. Oxaloacetate decarboxylase, EC 4.1.1.3
   H+ + Oxaloacetate -> CO2 + Pyruvate  (cytosol)
   Genes: eda [WP_041385937_1]

Genes: SJA_RS05585, acs, adhP, SJA_RS20135, SJA_RS17100, SJA_RS18095, SJA_RS12585, dld, eda, SJA_RS19160, SJA_RS02750

Subsystem: Pyruvate metabolism